Pyridoxal 5'-phosphate biosynthesis in Acetoanaerobium noterae

Class: Cofactor biosynthesis. Proteins placed by automatic annotation (unreviewed entries).

Member: pyridoxal 5'-phosphate synthase (glutamine hydrolyzing) (EC 4.3.3.6). Genes: pdxS (SAMN02745120_0979, A0A1T5ALC7)
  aldehydo-D-ribose 5-phosphate + D-glyceraldehyde 3-phosphate + L-glutamine = pyridoxal 5'-phosphate + L-glutamate + phosphate + 3 H2O + H(+) [RHEA:31507]
Member: pyridoxal 5'-phosphate synthase (glutamine hydrolyzing) (EC 4.3.3.6); glutaminase (EC 3.5.1.2). Genes: pdxT (SAMN02745120_0978, A0A1T5AK23)
  aldehydo-D-ribose 5-phosphate + D-glyceraldehyde 3-phosphate + L-glutamine = pyridoxal 5'-phosphate + L-glutamate + phosphate + 3 H2O + H(+) [RHEA:31507]
  L-glutamine + H2O = L-glutamate + NH4(+) [RHEA:15889]
